Pathway: Histidine metabolism - Sphingomonas cannabina
KEGG pathway scab00340
Organism: Sphingomonas cannabina (Prokaryotes > Bacteria > Alphaproteobacteria > Sphingomonas)
The steps and any description are KEGG's general ones. This genome's genes are matched to them by orthology.
Class: Metabolism > Amino acid metabolism

Histidine biosynthesis, PRPP => histidine (module M00026, complete in this genome)
1. 5-Phospho-alpha-D-ribose 1-diphosphate <=> 1-(5-Phospho-D-ribosyl)-ATP. 1-(5-Phospho-D-ribosyl)-ATP + Diphosphate <=> ATP + 5-Phospho-alpha-D-ribose 1-diphosphate (R01071, EC 2.4.2.17). Catalysed by ATP phosphoribosyltransferase: hisG (LZK98_16530).
2. 1-(5-Phospho-D-ribosyl)-ATP => Phosphoribosyl-AMP. 1-(5-Phospho-D-ribosyl)-ATP + H2O <=> Phosphoribosyl-AMP + Diphosphate (R04035, EC 3.6.1.31). Catalysed by phosphoribosyl-ATP pyrophosphohydrolase: LZK98_07685.
3. Phosphoribosyl-AMP => 5-(5-Phospho-D-ribosylaminoformimino)-1-(5-phosphoribosyl)-imidazole-4-carboxamide. Phosphoribosyl-AMP + H2O <=> 5-(5-Phospho-D-ribosylaminoformimino)-1-(5-phosphoribosyl)-imidazole-4-carboxamide (R04037, EC 3.5.4.19). Catalysed by phosphoribosyl-AMP cyclohydrolase: hisI (LZK98_10140).
4. 5-(5-Phospho-D-ribosylaminoformimino)-1-(5-phosphoribosyl)-imidazole-4-carboxamide <=> N-(5'-Phospho-D-1'-ribulosylformimino)-5-amino-1-(5''-phospho-D-ribosyl)-4-imidazolecarboxamide (R04640, EC 5.3.1.16). Catalysed by phosphoribosylformimino-5-aminoimidazole carboxamide ribotide isomerase: hisA (LZK98_07700).
5. N-(5'-Phospho-D-1'-ribulosylformimino)-5-amino-1-(5''-phospho-D-ribosyl)-4-imidazolecarboxamide => D-erythro-1-(Imidazol-4-yl)glycerol 3-phosphate. N-(5'-Phospho-D-1'-ribulosylformimino)-5-amino-1-(5''-phospho-D-ribosyl)-4-imidazolecarboxamide + L-Glutamine <=> D-erythro-1-(Imidazol-4-yl)glycerol 3-phosphate + 1-(5'-Phosphoribosyl)-5-amino-4-imidazolecarboxamide + L-Glutamate (R04558, EC 4.3.2.10). Catalysed by imidazole glycerol-phosphate synthase subunit HisF: hisF (LZK98_07695), LZK98_15355; imidazole glycerol-phosphate synthase subunit HisH: hisH (LZK98_07705), hisH (LZK98_15370).
6. D-erythro-1-(Imidazol-4-yl)glycerol 3-phosphate => 3-(Imidazol-4-yl)-2-oxopropyl phosphate. D-erythro-1-(Imidazol-4-yl)glycerol 3-phosphate <=> 3-(Imidazol-4-yl)-2-oxopropyl phosphate + H2O (R03457, EC 4.2.1.19). Catalysed by imidazoleglycerol-phosphate dehydratase: hisB (LZK98_07715).
7. 3-(Imidazol-4-yl)-2-oxopropyl phosphate <=> L-Histidinol phosphate. L-Histidinol phosphate + 2-Oxoglutarate <=> 3-(Imidazol-4-yl)-2-oxopropyl phosphate + L-Glutamate (R03243, EC 2.6.1.9). Catalysed by histidinol-phosphate aminotransferase: hisC (LZK98_00470).
8. L-Histidinol phosphate => L-Histidinol. L-Histidinol phosphate + H2O <=> L-Histidinol + Orthophosphate (R03013, EC 3.1.3.15). Catalysed by histidinol-phosphatase: hisN (LZK98_00665).
9. L-Histidinol => L-Histidinal. L-Histidinol + NAD+ <=> L-Histidinal + NADH + H+ (R03012, EC 1.1.1.23). Catalysed by histidinol dehydrogenase: hisD (LZK98_16535).
10. L-Histidinal => L-Histidine. L-Histidinal + H2O + NAD+ <=> L-Histidine + NADH + H+ (R01163, EC 1.1.1.23). Catalysed by histidinol dehydrogenase: hisD.

Histidine degradation, histidine => N-formiminoglutamate => glutamate (module M00045, complete in this genome)
1. L-Histidine => Urocanate. L-Histidine <=> Urocanate + Ammonia (R01168, EC 4.3.1.3). Catalysed by histidine ammonia-lyase: hutH (LZK98_14915).
2. Urocanate => 4-Imidazolone-5-propanoate. 4-Imidazolone-5-propanoate <=> Urocanate + H2O (R02914, EC 4.2.1.49). Catalysed by urocanate hydratase: hutU (LZK98_14925).
3. 4-Imidazolone-5-propanoate => N-Formimino-L-glutamate. 4-Imidazolone-5-propanoate + H2O <=> N-Formimino-L-glutamate (R02288, EC 3.5.2.7). Catalysed by imidazolonepropionase: hutI (LZK98_14910).
4. N-Formimino-L-glutamate => N-Formyl-L-glutamate. N-Formimino-L-glutamate + H2O <=> N-Formyl-L-glutamate + Ammonia (R02286, EC 3.5.3.13). Catalysed by formimidoylglutamate deiminase: LZK98_14905.
5. N-Formyl-L-glutamate => L-Glutamate. N-Formyl-L-glutamate + H2O <=> Formate + L-Glutamate (R00525, EC 3.5.1.68). Catalysed by N-formylglutamate deformylase: hutG (LZK98_14920).

Further reactions
* L-Histidine => Hercynine. L-Histidine + 3 S-Adenosyl-L-methionine + H+ <=> Hercynine + 3 S-Adenosyl-L-homocysteine (R01169, EC 2.1.1.44). Catalysed by L-histidine Nalpha-methyltransferase: egtD (LZK98_03995).
* Imidazole-4-acetaldehyde => Imidazole-4-acetate. Imidazole-4-acetaldehyde + NAD+ + H2O <=> Imidazole-4-acetate + NADH + H+ (R04065, EC 1.2.1.3). Catalysed by aldehyde dehydrogenase (NAD+): LZK98_07900.
* N-Methylhistamine => Methylimidazole acetaldehyde. N-Methylhistamine + H2O + Oxygen <=> Methylimidazole acetaldehyde + Ammonia + Hydrogen peroxide (R04674, EC 1.4.3.4). Catalysed by monoamine oxidase: LZK98_13620.

Modules complete in this genome
* Histidine biosynthesis, PRPP => histidine (M00026)
* Histidine degradation, histidine => N-formiminoglutamate => glutamate (M00045)
